EMBL GEMs Desulfobacterium autotrophicum HRM2: Oxidative Phosphorylation
Organism: Desulfobacterium autotrophicum HRM2
19 reactions and 24 genes.
The model file names no subsystems; reactions are grouped by the subsystem or pathway that their identifiers have in BiGG, VMH, KEGG or MetaCyc, so a group may be only a fragment of its pathway.

1. Calcium transport via ABC system, EC 3.6.3.8
   ATP [cytosol] + H2O [cytosol] + Calcium [extracellular space] -> ADP [cytosol] + Calcium [cytosol] + H+ [cytosol] + Phosphate [cytosol]
   Genes: WP_015905922.1

2. Cytochrome oxidase bd (ubiquinol-8: 2 protons) (periplasm)
   2 H+ [cytosol] + 0.5 O2 [cytosol] + Ubiquinol-8 [cytosol] -> H2O [cytosol] + Ubiquinone-8 [cytosol] + 2 H+ [periplasm]
   Genes: WP_015903349.1 and WP_015903350.1

3. Glycerol-3-phosphate dehydrogenase (ubiquinone-8)
   Glycerol 3-phosphate + Ubiquinone-8 -> Dihydroxyacetone phosphate + Ubiquinol-8  (cytosol)
   Genes: (WP_015906020.1 and WP_041273107.1) or (WP_012662691.1 and WP_012662692.1 and WP_012662693.1) or (WP_012662691.1 and WP_012662692.1 and WP_012663134.1)

4. Glycerol-3-phosphate dehydrogenase (menaquinone-8)
   Glycerol 3-phosphate + Menaquinone 8 -> Dihydroxyacetone phosphate + Menaquinol 8  (cytosol)
   Genes: (WP_015906020.1 and WP_041273107.1) or (WP_012662691.1 and WP_012662692.1 and WP_012662693.1) or (WP_012662691.1 and WP_012662692.1 and WP_012663134.1)

5. Glucose dehydrogenase (ubiquinone-8 as acceptor) (periplasm)
   Ubiquinone-8 [cytosol] + D-Glucose [periplasm] + H2O [periplasm] -> Ubiquinol-8 [cytosol] + D-Gluconate [periplasm] + H+ [periplasm]
   Genes: WP_015906169.1

6. L-Lactate dehydrogenase (ubiquinone), EC 1.1.2.3
   L-Lactate + Ubiquinone-8 -> Pyruvate + Ubiquinol-8  (cytosol)
   Genes: WP_015903148.1 or WP_015905901.1 or (WP_015903296.1 and WP_015903297.1 and WP_015904683.1) or (WP_015903296.1 and WP_015903297.1 and WP_083776533.1)

7. L-Lactate dehydrogenase (menaquinone), EC 1.1.2.3
   L-Lactate + Menaquinone 8 -> Menaquinol 8 + Pyruvate  (cytosol)
   Genes: WP_015903148.1 or WP_015905901.1 or (WP_015903296.1 and WP_015903297.1 and WP_015904683.1) or (WP_015903296.1 and WP_015903297.1 and WP_083776533.1)

8. NADH dehydrogenase (menaquinone-8 & 0 protons)
   H+ + Menaquinone 8 + NADH -> Menaquinol 8 + NAD+  (cytosol)
   Genes: WP_015906447.1

9. NADH dehydrogenase (ubiquinone-8 )
   H+ + NADH + Ubiquinone-8 -> NAD+ + Ubiquinol-8  (cytosol)
   Genes: WP_015906447.1

10. NADPH Quinone Reductase (Ubiquinone-8)
   H+ + NADPH + Ubiquinone-8 -> NADP+ + Ubiquinol-8  (cytosol)
   Genes: WP_015903393.1

11. NAD transhydrogenase, EC 1.6.1.3
   NAD+ + NADPH -> NADH + NADP+  (cytosol)
   Genes: WP_012662955.1 and WP_041273009.1

12. Nitrite Reductase (NADH), EC 1.7.1.4
   5 H+ + 3 NADH + Nitrite -> 2 H2O + 3 NAD+ + Ammonium  (cytosol)
   Genes: WP_015905184.1

13. QRr
   H+ + NADPH + Ubiquinone -> NADP+ + Ubiquinol  (cytosol)
   Genes: WP_015903393.1

14. NAD(P) transhydrogenase, EC 1.6.1.1
   NADH [cytosol] + NADP+ [cytosol] + 2 H+ [extracellular space] -> 2 H+ [cytosol] + NAD+ [cytosol] + NADPH [cytosol]
   Genes: WP_012662955.1 and WP_041273009.1

15. NAD(P) transhydrogenase (periplasm), EC 1.6.1.1
   NADH [cytosol] + NADP+ [cytosol] + 2 H+ [periplasm] -> 2 H+ [cytosol] + NAD+ [cytosol] + NADPH [cytosol]
   Genes: WP_012662955.1 and WP_041273009.1

16. Thioredoxin reductase (NADPH), EC 1.8.1.9
   H+ + NADPH + Oxidized thioredoxin -> NADP+ + Reduced thioredoxin  (cytosol)
   Genes: WP_015903066.1 or WP_015903133.1 or WP_015906583.1

17. Dimethyl sulfoxide reductase (Demethylmenaquinol 8)
   2-Demethylmenaquinol 8 [cytosol] + Dimethyl sulfoxide [extracellular space] -> 2-Demethylmenaquinone 8 [cytosol] + Dimethyl sulfide [extracellular space] + H2O [extracellular space]

18. Glycerol-3-phosphate dehydrogenase (demethylmenaquinone-8), EC 1.1.99.5
   2-Demethylmenaquinone 8 + Glycerol 3-phosphate -> 2-Demethylmenaquinol 8 + Dihydroxyacetone phosphate  (cytosol)
   Genes: (WP_015906020.1 and WP_041273107.1) or (WP_012662691.1 and WP_012662692.1 and WP_012662693.1) or (WP_012662691.1 and WP_012662692.1 and WP_012663134.1)

19. NADH dehydrogenase (demethylmenaquinone-8 & 0 protons)
   2-Demethylmenaquinone 8 + H+ + NADH -> 2-Demethylmenaquinol 8 + NAD+  (cytosol)
   Genes: WP_015906447.1

Genes: WP_015905922.1, WP_015903349.1, WP_015903350.1, WP_015906020.1, WP_041273107.1, WP_012662691.1, WP_012662692.1, WP_012662693.1, WP_012663134.1, WP_015906169.1, WP_015903148.1, WP_015905901.1, WP_015903296.1, WP_015903297.1, WP_015904683.1, WP_083776533.1, WP_015906447.1, WP_015903393.1, WP_012662955.1, WP_041273009.1, WP_015905184.1, WP_015903066.1, WP_015903133.1, WP_015906583.1